Pathway: Pentose and glucuronate interconversions - Arvicanthis niloticus (African grass rat)
KEGG pathway anu00040
Organism: Arvicanthis niloticus (African grass rat) (Eukaryotes > Animals > Mammals > Rodents)
Genes are placed on KEGG's reference pathway by orthology. The organism may not use every step.
Class: Metabolism > Carbohydrate metabolism

Glucuronate pathway (uronate pathway) (module M00014, complete in this genome):
Step 1: UDP-glucose <=> UDP-glucuronate. UDP-glucose + H2O + 2 NAD+ <=> UDP-glucuronate + 2 NADH + 2 H+ (R00286, EC 1.1.1.22). Catalysed by UDPglucose 6-dehydrogenase: Ugdh (117712595).
Step 2: UDP-glucuronate <=> beta-D-Glucuronoside. UDP-glucuronate + ROH <=> UDP + beta-D-Glucuronoside (R01383, EC 2.4.1.17). Catalysed by glucuronosyltransferase: 117712352, 117712566, 117712567, 117712673, 117712689, 117712751, 117712771, 117712815, 117712837, 117712845, 117712855, 117722348, 117722698, 117722699, 117722733, 117722735, 117722736.
Step 3: beta-D-Glucuronoside => D-Glucuronate. H2O + beta-D-Glucuronoside <=> D-Glucuronate + Alcohol (R01478, EC 3.2.1.31). Catalysed by beta-glucuronidase: Gusb (117698310), Gusb (143437846); klotho: Kl (143438183).
Step 4: D-Glucuronate <=> L-Gulonate. L-Gulonate + NADP+ <=> D-Glucuronate + NADPH + H+ (R01481, EC 1.1.1.2). Catalysed by alcohol dehydrogenase (NADP+): Akr1a1 (117708965).
Step 5: L-Gulonate <=> 3-Dehydro-L-gulonate. L-Gulonate + NAD+ <=> 3-Dehydro-L-gulonate + NADH + H+ (R02640, EC 1.1.1.45). Catalysed by L-gulonate 3-dehydrogenase: Cryl1 (117706358).
Step 6: 3-Dehydro-L-gulonate <=> L-Xylulose. 3-Dehydro-L-gulonate <=> L-Xylulose + CO2 (R01905, EC 4.1.1.34). Catalysed by dehydro-L-gulonate decarboxylase: Bkgd (143439658).
Step 7: L-Xylulose <=> Xylitol. Xylitol + NADP+ <=> L-Xylulose + NADPH + H+ (R01904, EC 1.1.1.10). Catalysed by L-xylulose reductase: 117710837.
Step 8: Xylitol <=> D-Xylulose. Xylitol + NAD+ <=> D-Xylulose + NADH + H+ (R01896, EC 1.1.1.14). Catalysed by L-iditol 2-dehydrogenase: Sord (117704478).
Step 9: D-Xylulose <=> D-Xylulose 5-phosphate. ATP + D-Xylulose <=> ADP + D-Xylulose 5-phosphate (R01639, EC 2.7.1.17). Catalysed by xylulokinase: Xylb (117693678).

Further reactions:
  D-Glucose 1-phosphate => UDP-glucose. UTP + D-Glucose 1-phosphate <=> Diphosphate + UDP-glucose (R00289, EC 2.7.7.9). Catalysed by UTP--glucose-1-phosphate uridylyltransferase: Ugp2 (117712982).
  Xylitol <=> D-Xylose. Xylitol + NADP+ <=> D-Xylose + NADPH + H+ (R01431, EC 1.1.1.21). Catalysed by aldehyde reductase: 117720583, 117720604, Akr1b1 (117720671), 117721061.
  D-Xylose => D-Xylonolactone. D-Xylose + NADP+ <=> D-Xylonolactone + NADPH + H+ (R01430, EC 1.1.1.179). Catalysed by dihydrodiol dehydrogenase / D-xylose 1-dehydrogenase (NADP): Dhdh (117719687).
  D-Ribulose 5-phosphate <=> D-Xylulose 5-phosphate (R01529, EC 5.1.3.1). Catalysed by ribulose-phosphate 3-epimerase: Rpe (117705048).
  D-Ribulose <=> D-Ribulose 5-phosphate. ATP + D-Ribulose <=> ADP + D-Ribulose 5-phosphate (R01526, EC 2.7.1.47). Catalysed by D-ribulokinase: Fggy (117709361).
  L-Arabitol <=> L-Arabinose. L-Arabitol + NAD+ <=> L-Arabinose + NADH + H+ (R01758, EC 1.1.1.21). Catalysed by aldehyde reductase: 117720583, 117720604, Akr1b1, 117721061.
  L-Arabitol <=> L-Arabinose. L-Arabitol + NADP+ <=> L-Arabinose + NADPH + H+ (R01759, EC 1.1.1.21). Catalysed by aldehyde reductase: 117720583, 117720604, Akr1b1, 117721061.
  D-Ribitol 5-phosphate <=> CDP-ribitol. CTP + D-Ribitol 5-phosphate <=> Diphosphate + CDP-ribitol (R02921, EC 2.7.7.40). Catalysed by D-ribitol-5-phosphate cytidylyltransferase: Crppa (117717162).

Modules complete in this genome:
  Ascorbate biosynthesis, animals, glucose-1P => ascorbate (M00129)
  Glucuronate pathway (uronate pathway) (M00014)
